UDP-N-acetyl-alpha-D-glucosamine biosynthesis in Proteiniborus ethanoligenes

Class: Nucleotide-sugar biosynthesis. Proteins placed by automatic annotation (unreviewed entries).

Sub-pathway: UDP-N-acetyl-alpha-D-glucosamine from N-acetyl-alpha-D-glucosamine 1-phosphate
Step 1 of 1: UDP-N-acetylglucosamine diphosphorylase (EC 2.7.7.23); glucosamine-1-phosphate N-acetyltransferase (EC 2.3.1.157). Genes: glmU (SAMN05660462_00369, A0A1H3KZG0)
  N-acetyl-alpha-D-glucosamine 1-phosphate + UTP + H(+) = UDP-N-acetyl-alpha-D-glucosamine + diphosphate [RHEA:13509]
  alpha-D-glucosamine 1-phosphate + acetyl-CoA = N-acetyl-alpha-D-glucosamine 1-phosphate + CoA + H(+) [RHEA:13725]
